MapMan bin: Protein biosynthesis > ribosome biogenesis > rRNA biosynthesis > rRNA transcription
Species: Arabidopsis thaliana
Database: MapMan bin assignment (MapMan store resource 532)
Identifier: 17.1.1.1
Parent bin: Protein biosynthesis > ribosome biogenesis > rRNA biosynthesis
Child terms with annotated genes: Protein biosynthesis > ribosome biogenesis > rRNA biosynthesis > rRNA transcription > regulatory protein (NCL) (2); Protein biosynthesis > ribosome biogenesis > rRNA biosynthesis > rRNA transcription > regulatory protein (NOF1) (1); Protein biosynthesis > ribosome biogenesis > rRNA biosynthesis > rRNA transcription > regulatory protein (MAS2) (1)

Protein biosynthesis > ribosome biogenesis > rRNA biosynthesis > rRNA transcription > regulatory protein (NCL) (2):
- NUC-L2 (nucleolin like 2)
- NUC-L1 (nucleolin like 1)

Protein biosynthesis > ribosome biogenesis > rRNA biosynthesis > rRNA transcription > regulatory protein (NOF1) (1):
NOF1

Protein biosynthesis > ribosome biogenesis > rRNA biosynthesis > rRNA transcription > regulatory protein (MAS2) (1):
- AT4G02720 (Ras-induced vulval development antagonist protein)
